IMP biosynthesis via de novo pathway in Crucibulum laeve

Class: Purine metabolism. Proteins placed by automatic annotation (unreviewed entries).

Sub-pathway: IMP from 5-formamido-1-(5-phospho-D-ribosyl)imidazole-4-carboxamide
Step 1 of 1: IMP cyclohydrolase (EC 3.5.4.10); phosphoribosylaminoimidazolecarboxamide formyltransferase (EC 2.1.2.3). Genes: BDQ12DRAFT_681874 (A0A5C3MEB7)
  IMP + H2O = 5-formamido-1-(5-phospho-D-ribosyl)imidazole-4-carboxamide [RHEA:18445]
  (6R)-10-formyltetrahydrofolate + 5-amino-1-(5-phospho-beta-D-ribosyl)imidazole-4-carboxamide = 5-formamido-1-(5-phospho-D-ribosyl)imidazole-4-carboxamide + (6S)-5,6,7,8-tetrahydrofolate [RHEA:22192]

Sub-pathway: N(1)-(5-phospho-D-ribosyl)glycinamide from 5-phospho-alpha-D-ribose 1-diphosphate
Step 1 of 2: amidophosphoribosyltransferase (EC 2.4.2.14). Genes: BDQ12DRAFT_623392 (A0A5C3MA46)
  5-phospho-beta-D-ribosylamine + L-glutamate + diphosphate = 5-phospho-alpha-D-ribose 1-diphosphate + L-glutamine + H2O [RHEA:14905]

Sub-pathway: N(2)-formyl-N(1)-(5-phospho-D-ribosyl)glycinamide from N(1)-(5-phospho-D-ribosyl)glycinamide (10-formyl THF route)
Step 1 of 1: phosphoribosylglycinamide formyltransferase 1 (EC 2.1.2.2). Genes: BDQ12DRAFT_683174 (A0A5C3M0L2)
  N(1)-(5-phospho-beta-D-ribosyl)glycinamide + (6R)-10-formyltetrahydrofolate = N(2)-formyl-N(1)-(5-phospho-beta-D-ribosyl)glycinamide + (6S)-5,6,7,8-tetrahydrofolate + H(+) [RHEA:15053]

Sub-pathway: 5-amino-1-(5-phospho-D-ribosyl)imidazole from N(2)-formyl-N(1)-(5-phospho-D-ribosyl)glycinamide
Step 1 of 2: phosphoribosylformylglycinamidine synthase (EC 6.3.5.3). Genes: BDQ12DRAFT_2230 (A0A5C3MRX2)
  N(2)-formyl-N(1)-(5-phospho-beta-D-ribosyl)glycinamide + L-glutamine + ATP + H2O = 2-formamido-N(1)-(5-O-phospho-beta-D-ribosyl)acetamidine + L-glutamate + ADP + phosphate + H(+) [RHEA:17129]
Step 2 of 2: phosphoribosylformylglycinamidine cyclo-ligase (EC 6.3.3.1); phosphoribosylamine--glycine ligase (EC 6.3.4.13). Genes: BDQ12DRAFT_686068 (A0A5C3LW07)
  2-formamido-N(1)-(5-O-phospho-beta-D-ribosyl)acetamidine + ATP = 5-amino-1-(5-phospho-beta-D-ribosyl)imidazole + ADP + phosphate + H(+) [RHEA:23032]
  5-phospho-beta-D-ribosylamine + glycine + ATP = N(1)-(5-phospho-beta-D-ribosyl)glycinamide + ADP + phosphate + H(+) [RHEA:17453]

Sub-pathway: 5-amino-1-(5-phospho-D-ribosyl)imidazole-4-carboxylate from 5-amino-1-(5-phospho-D-ribosyl)imidazole (carboxylase route)
Step 1 of 1: phosphoribosylaminoimidazole carboxylase (EC 4.1.1.21). Genes: BDQ12DRAFT_700671 (A0A5C3LLS3)
  5-amino-1-(5-phospho-D-ribosyl)imidazole-4-carboxylate + H(+) = 5-amino-1-(5-phospho-beta-D-ribosyl)imidazole + CO2 [RHEA:10792]

Sub-pathway: 5-amino-1-(5-phospho-D-ribosyl)imidazole-4-carboxamide from 5-amino-1-(5-phospho-D-ribosyl)imidazole-4-carboxylate
Step 2 of 2: adenylosuccinate lyase (EC 4.3.2.2). Genes: BDQ12DRAFT_684835 (A0A5C3LWD4)
  N(6)-(1,2-dicarboxyethyl)-AMP = fumarate + AMP [RHEA:16853]
  (2S)-2-[5-amino-1-(5-phospho-beta-D-ribosyl)imidazole-4-carboxamido]succinate = 5-amino-1-(5-phospho-beta-D-ribosyl)imidazole-4-carboxamide + fumarate [RHEA:23920]

Not placed at a step:
Other members. Genes: BDQ12DRAFT_681933 (A0A5C3M2A1)
